Organism: Physcomitrium patens
Source: MapMan bin assignment (MapMan 3, cosmoss V1.6)

Genes assigned to this bin (5):
Pp1s88_59V6.1, Pp1s13_239V6.1, Pp1s159_160V6.1, Pp1s130_236V6.1, Pp1s402_51V6.1

MapMan bin: cell wall > cell wall proteins > AGPs
Identifier: 10.5.1
Parent bin: cell wall > cell wall proteins
